Coenzyme A biosynthesis in Fuscibacter oryzae

Class: Cofactor biosynthesis. Proteins placed by automatic annotation (unreviewed entries).

Sub-pathway: CoA from (R)-pantothenate
Step 1 of 5: pantothenate kinase (EC 2.7.1.33). Genes: coaX (JI744_04010, A0A8J7SUZ4)
  (R)-pantothenate + ATP = (R)-4'-phosphopantothenate + ADP + H(+) [RHEA:16373]
Step 3 of 5: phosphopantothenoylcysteine decarboxylase (EC 4.1.1.36); phosphopantothenate--cysteine ligase (CTP) (EC 6.3.2.5). Genes: coaBC (JI744_00760, A0A8J7MM17)
  N-[(R)-4-phosphopantothenoyl]-L-cysteine + H(+) = (R)-4'-phosphopantetheine + CO2 [RHEA:16793]
  (R)-4'-phosphopantothenate + L-cysteine + CTP = N-[(R)-4-phosphopantothenoyl]-L-cysteine + CMP + diphosphate + H(+) [RHEA:19397]
Step 4 of 5: pantetheine-phosphate adenylyltransferase (EC 2.7.7.3). Genes: coaD (JI744_07635, A0A8J7MQI5)
  (R)-4'-phosphopantetheine + ATP + H(+) = 3'-dephospho-CoA + diphosphate [RHEA:19801]
Step 5 of 5: dephospho-CoA kinase (EC 2.7.1.24). Genes: coaE (JI744_13165, A0A8J7SV13)
  3'-dephospho-CoA + ATP = ADP + CoA + H(+) [RHEA:18245]
